Organism: Fervidobacterium ngatamarikiense. Proteins placed by automatic annotation (unreviewed entries).

Sub-pathway: L-histidine from 5-phospho-alpha-D-ribose 1-diphosphate
Step 8 of 9: histidinol-phosphatase (EC 3.1.3.15). Genes: JM64_03550 (A0A172T5J1)
  L-histidinol phosphate + H2O = L-histidinol + phosphate [RHEA:14465]

Pathway: L-histidine biosynthesis (amino-acid biosynthesis) in Fervidobacterium ngatamarikiense.
